Organism: Aestuariispira ectoiniformans SWCN16, genome GCF_025136295.1 (Alphaproteobacteria); 11 of 16 orthologous groups of one pathway present.

- RsmA, 16S rRNA A1518 and A1519 N6-dimethyltransferase RsmA/KsgA/DIM1 (COG0030; EC 2.1.1.182): IF205_RS14950 (WP_259780153.1, 282 aa)
  adenosine(1518)/adenosine(1519) in 16S rRNA + 4 S-adenosyl-L-methionine = N(6)-dimethyladenosine(1518)/N(6)-dimethyladenosine(1519) in 16S rRNA + 4 S-adenosyl-L-homocysteine + 4 H(+)
- RsmB, 16S rRNA C967 or C1407 C5-methylase, RsmB/RsmF family (COG0144; EC 2.1.1.176): IF205_RS11850 (WP_259779577.1, 439 aa), IF205_RS20035 (WP_259781129.1, 430 aa)
  cytidine(967) in 16S rRNA + S-adenosyl-L-methionine = 5-methylcytidine(967) in 16S rRNA + S-adenosyl-L-homocysteine + H(+)
- RsmD, 16S rRNA G966 N2-methylase RsmD (COG0742; EC 2.1.1.171): IF205_RS05555 (WP_259782298.1, 186 aa)
  guanosine(966) in 16S rRNA + S-adenosyl-L-methionine = N(2)-methylguanosine(966) in 16S rRNA + S-adenosyl-L-homocysteine + H(+)
- RsmE, 16S rRNA U1498 N3-methylase RsmE (COG1385; EC 2.1.1.193): IF205_RS04315 (WP_259782064.1, 255 aa)
  uridine(1498) in 16S rRNA + S-adenosyl-L-methionine = N(3)-methyluridine(1498) in 16S rRNA + S-adenosyl-L-homocysteine + H(+)
- RsmG, 16S rRNA G527 N7-methylase RsmG (COG0357; EC 2.1.1.170): IF205_RS03020 (WP_259781816.1, 212 aa)
  guanosine(527) in 16S rRNA + S-adenosyl-L-methionine = N(7)-methylguanosine(527) in 16S rRNA + S-adenosyl-L-homocysteine
- RmsH, 16S rRNA C1402 N4-methylase RsmH (COG0275; EC 2.1.1.199): IF205_RS17585 (WP_259780655.1, 319 aa)
  cytidine(1402) in 16S rRNA + S-adenosyl-L-methionine = N(4)-methylcytidine(1402) in 16S rRNA + S-adenosyl-L-homocysteine + H(+)
- RsmI, 16S rRNA C1402 (ribose-2'-O) methylase RsmI (COG0313; EC 2.1.1.198): IF205_RS03300 (WP_259781871.1, 286 aa)
  cytidine(1402) in 16S rRNA + S-adenosyl-L-methionine = 2'-O-methylcytidine(1402) in 16S rRNA + S-adenosyl-L-homocysteine + H(+)
- RimM, 16S rRNA maturation factor RimM (COG0806): IF205_RS06585 (WP_259782498.1, 184 aa)
- RsuA, 16S rRNA U516 or 23S rRNA U2605 pseudouridylate synthase RsuA (COG1187; EC 5.4.99.19): IF205_RS05560 (WP_259782299.1, 296 aa)
  uridine(516) in 16S rRNA = pseudouridine(516) in 16S rRNA
- YbeY, 16S rRNA maturation RNase YbeY (COG0319): IF205_RS02215 (WP_311195727.1, 169 aa)
- RlmE, 16S rRNA U1369 methylase RlmE/FtsJ (COG0293): IF205_RS11795 (WP_259779567.1, 245 aa)
Not found in this genome: RsmC (COG2813), IMP4 (COG2136), Nop10 (COG2260), Tsr3 (COG2042), GAR1 (COG3277)

Pathway or system: 16S rRNA modification.
